A KEGG organism pathway
Organism: Bartonella apis (Prokaryotes > Bacteria > Alphaproteobacteria > Bartonella)
Genes are placed on KEGG's reference pathway by orthology. The organism may not use every step.

Reactions:
- 1D-myo-Inositol 3-phosphate => myo-Inositol. 1D-myo-Inositol 3-phosphate + H2O <=> myo-Inositol + Orthophosphate (R01187, EC 3.1.3.25). Catalysed by myo-inositol-1(or 4)-monophosphatase: BBC0122_003400, BBC0122_022650.
- Inositol 1-phosphate => myo-Inositol. Inositol 1-phosphate + H2O <=> myo-Inositol + Orthophosphate (R01185, EC 3.1.3.25). Catalysed by myo-inositol-1(or 4)-monophosphatase: BBC0122_003400, BBC0122_022650.
- 2,4,6/3,5-Pentahydroxycyclohexanone <=> 3D-3,5/4-Trihydroxycyclohexane-1,2-dione. 2,4,6/3,5-Pentahydroxycyclohexanone <=> 3D-3,5/4-Trihydroxycyclohexane-1,2-dione + H2O (R02782, EC 4.2.1.44). Catalysed by inosose dehydratase: BBC0122_003880.
- 3D-3,5/4-Trihydroxycyclohexane-1,2-dione => 5-Deoxy-D-glucuronate. 3D-3,5/4-Trihydroxycyclohexane-1,2-dione + H2O <=> 5-Deoxy-D-glucuronate (R08603, EC 3.7.1.22). Catalysed by 3D-(3,5/4)-trihydroxycyclohexane-1,2-dione acylhydrolase (decyclizing): BBC0122_003830.
- 3-Oxopropanoate => Acetyl-CoA. 3-Oxopropanoate + CoA + NAD+ <=> Acetyl-CoA + CO2 + NADH + H+ (R00705, EC 1.2.1.18, 1.2.1.27). Catalysed by malonate-semialdehyde dehydrogenase (acetylating) / methylmalonate-semialdehyde dehydrogenase: BBC0122_003920.
- 3-Oxopropanoate => Acetyl-CoA. 3-Oxopropanoate + CoA + NADP+ <=> Acetyl-CoA + CO2 + NADPH + H+ (R00706, EC 1.2.1.18). Catalysed by malonate-semialdehyde dehydrogenase (acetylating) / methylmalonate-semialdehyde dehydrogenase: BBC0122_003920.
- Glycerone phosphate => D-Glyceraldehyde 3-phosphate. D-Glyceraldehyde 3-phosphate <=> Glycerone phosphate (R01015, EC 5.3.1.1). Catalysed by triosephosphate isomerase (TIM): BBC0122_009200.
- myo-Inositol 4-phosphate => myo-Inositol. myo-Inositol 4-phosphate + H2O <=> myo-Inositol + Orthophosphate (R01186, EC 3.1.3.25). Catalysed by myo-inositol-1(or 4)-monophosphatase: BBC0122_003400, BBC0122_022650.
- Phytic acid => Inositol 1,2,3,5,6-pentakisphosphate. Phytic acid + H2O <=> Inositol 1,2,3,5,6-pentakisphosphate + Orthophosphate (R03372, EC 3.1.3.26). Catalysed by 4-phytase / acid phosphatase: BBC0122_017370.
- 1-Keto-D-chiro-inositol <=> 2,4,6/3,5-Pentahydroxycyclohexanone (R09952, EC 5.3.99.11). Catalysed by 2-keto-myo-inositol isomerase: BBC0122_003790.

The pathway described above: Inositol phosphate metabolism - Bartonella apis
KEGG pathway bapi00562
Class: Metabolism > Carbohydrate metabolism
